Nucleotide Metabolism in Elizabethkingia anophelis NUHP1
Subsystem of EMBL GEMs Elizabethkingia anophelis NUHP1, a genome-scale metabolic model of Elizabethkingia anophelis NUHP1. It holds 4 reactions and 4 genes.
The model file names no subsystems; reactions are grouped by the subsystem or pathway that their identifiers have in BiGG, VMH, KEGG or MetaCyc, so a group may be only a fragment of its pathway.

1. Adenylate kinase (Inorganic triphosphate) (ADK2), EC 2.7.4.3
   AMP + Inorganic triphosphate ⇌ ADP + Diphosphate  (cytosol)
   Genes: WP_009085069.1

2. CMP deaminase (CMPDAi), EC 3.5.4.12
   CMP + H+ + H2O → Ammonium + UMP  (cytosol)
   Genes: WP_009086883.1

3. CTP synthase  NH3 (CTPS1), EC 6.3.4.2
   ATP + Ammonium + UTP → ADP + CTP + 2 H+ + Phosphate  (cytosol)
   Genes: WP_024564619.1

4. 5-Methylcytosine aminohydrolase (MCSNAH), EC 3.5.4.1
   H+ + H2O + 5-Methylcytosine ⇌ Ammonium + Thymine  (cytosol)
   Genes: WP_021347500.1

Genes: WP_009085069.1, WP_009086883.1, WP_024564619.1, WP_021347500.1